Nucleotide excision repair - Paenibacillus lutimineralis
KEGG pathway plut03420
Organism: Paenibacillus lutimineralis (Prokaryotes > Bacteria > Bacilli > Paenibacillus)
Projected from a reference pathway through KEGG orthologs, so not all of it need apply to this organism.
Class: Genetic Information Processing > Replication and repair

Nucleotide excision repair (NER) is a mechanism to recognize and repair bulky DNA damage caused by compounds, environmental carcinogens, and exposure to UV-light. In humans hereditary defects in the NER pathway are linked to at least three diseases: xeroderma pigmentosum (XP), Cockayne syndrome (CS), and trichothiodystrophy (TTD). The repair of damaged DNA involves at least 30 polypeptides within two different sub-pathways of NER known as transcription-coupled repair (TCR-NER) and global genome repair (GGR-NER). TCR refers to the expedited repair of lesions located in the actively transcribed strand of genes by RNA polymerase II (RNAP II). In GGR-NER the first step of damage recognition involves XPC-hHR23B complex together with XPE complex (in prokaryotes, uvrAB complex). The following steps of GGR-NER and TCR-NER are similar.

## Genes
  uvrA (EI981_25955): excinuclease ABC subunit UvrA [K03701]
  uvrB (EI981_25960): excinuclease ABC subunit UvrB [K03702]
  EI981_16685: excinuclease ABC subunit C [K03703]
  uvrC (EI981_23675): excinuclease ABC subunit UvrC [K03703]
  EI981_12975: helicase [K03657; EC 5.6.2.4]
  EI981_18135: helicase [K03657; EC 5.6.2.4]
  EI981_22475: DNA helicase UvrD [K03657; EC 5.6.2.4]
  EI981_24585: ATP-dependent helicase [K03657; EC 5.6.2.4]
  pcrA (EI981_25750): DNA helicase PcrA [K03657; EC 5.6.2.4]
  polA (EI981_19870): DNA polymerase I [K02335; EC 2.7.7.7]
  ligA (EI981_25745): NAD-dependent DNA ligase LigA [K01972; EC 6.5.1.2]
  EI981_09230: helicase [K10843; EC 5.6.2.4]
  EI981_05480: ATP-dependent DNA helicase [K10844; EC 5.6.2.3]
